Thhalv10000931m.g targets (part 2 of 2)
Eutrema salsugineum, PlantRegMap

Method: promoter motif matches that lie in conserved elements or pass the FunTFBS conservation filter

Targets with a motif in a conserved element, continued:
Thhalv10020962m.g, Thhalv10023246m.g, Thhalv10019155m.g, Thhalv10026587m.g, Thhalv10004703m.g, Thhalv10028679m.g, Thhalv10009004m.g, Thhalv10026187m.g, Thhalv10023612m.g, Thhalv10029067m.g, Thhalv10024212m.g, Thhalv10024808m.g, Thhalv10024426m.g, Thhalv10013467m.g, Thhalv10014252m.g, Thhalv10008577m.g, Thhalv10002727m.g, Thhalv10025426m.g, Thhalv10026366m.g, Thhalv10013373m.g, Thhalv10018429m.g, Thhalv10013493m.g, Thhalv10006612m.g, Thhalv10015322m.g, Thhalv10001457m.g,
Thhalv10016137m.g, Thhalv10009358m.g, Thhalv10001131m.g, Thhalv10008907m.g, Thhalv10025157m.g, Thhalv10014835m.g, Thhalv10013161m.g, Thhalv10015674m.g, Thhalv10008053m.g, Thhalv10022032m.g, Thhalv10024154m.g, Thhalv10019066m.g, Thhalv10029345m.g, Thhalv10018937m.g, Thhalv10018642m.g, Thhalv10024337m.g, Thhalv10019107m.g, Thhalv10012564m.g, Thhalv10006867m.g, Thhalv10004547m.g, Thhalv10004522m.g, Thhalv10020338m.g, Thhalv10013953m.g, Thhalv10007203m.g, Thhalv10021246m.g,
Thhalv10005992m.g, Thhalv10019732m.g, Thhalv10005790m.g, Thhalv10007581m.g, Thhalv10018578m.g, Thhalv10004604m.g, Thhalv10025344m.g, Thhalv10003815m.g, Thhalv10009285m.g, Thhalv10020360m.g, Thhalv10026280m.g, Thhalv10018180m.g, Thhalv10029047m.g, Thhalv10017294m.g, Thhalv10000318m.g, Thhalv10011327m.g, Thhalv10022727m.g, Thhalv10009825m.g, Thhalv10020337m.g, Thhalv10017566m.g, Thhalv10021734m.g, Thhalv10012806m.g, Thhalv10003852m.g, Thhalv10025875m.g, Thhalv10026289m.g,
Thhalv10009402m.g, Thhalv10013543m.g, Thhalv10006042m.g, Thhalv10013700m.g, Thhalv10011215m.g, Thhalv10008293m.g, Thhalv10006060m.g, Thhalv10001498m.g, Thhalv10017783m.g, Thhalv10004197m.g, Thhalv10021446m.g, Thhalv10023043m.g, Thhalv10016982m.g, Thhalv10013252m.g, Thhalv10002121m.g, Thhalv10020569m.g, Thhalv10005472m.g, Thhalv10001695m.g, Thhalv10007200m.g, Thhalv10019265m.g, Thhalv10013959m.g, Thhalv10013484m.g, Thhalv10023277m.g, Thhalv10024139m.g, Thhalv10013393m.g,
Thhalv10014528m.g, Thhalv10007545m.g, Thhalv10004444m.g, Thhalv10001106m.g, Thhalv10016362m.g, Thhalv10019658m.g, Thhalv10028986m.g, Thhalv10007491m.g, Thhalv10008513m.g, Thhalv10002991m.g, Thhalv10010779m.g, Thhalv10007063m.g, Thhalv10027814m.g, Thhalv10013965m.g, Thhalv10007383m.g, Thhalv10028768m.g, Thhalv10018389m.g, Thhalv10029407m.g, Thhalv10012596m.g, Thhalv10006567m.g, Thhalv10015067m.g, Thhalv10014607m.g, Thhalv10016197m.g, Thhalv10024758m.g, Thhalv10001405m.g,
Thhalv10022167m.g, Thhalv10014282m.g, Thhalv10024574m.g, Thhalv10016366m.g, Thhalv10004852m.g, Thhalv10009033m.g, Thhalv10020408m.g, Thhalv10004994m.g, Thhalv10013547m.g, Thhalv10005495m.g, Thhalv10006496m.g, Thhalv10019866m.g, Thhalv10018757m.g, Thhalv10023564m.g, Thhalv10019028m.g, Thhalv10022200m.g, Thhalv10001009m.g, Thhalv10008323m.g, Thhalv10007602m.g, Thhalv10017534m.g, Thhalv10013295m.g, Thhalv10019088m.g, Thhalv10012647m.g, Thhalv10019166m.g, Thhalv10000315m.g,
Thhalv10025979m.g, Thhalv10010934m.g, Thhalv10005837m.g, Thhalv10004256m.g, Thhalv10021312m.g, Thhalv10010820m.g, Thhalv10020551m.g, Thhalv10015931m.g, Thhalv10010233m.g, Thhalv10004958m.g, Thhalv10000153m.g, Thhalv10023584m.g, Thhalv10004486m.g, Thhalv10014142m.g, Thhalv10025026m.g, Thhalv10010212m.g, Thhalv10001519m.g, Thhalv10000394m.g, Thhalv10020825m.g, Thhalv10028044m.g, Thhalv10008478m.g, Thhalv10011065m.g, Thhalv10013757m.g, Thhalv10020241m.g, Thhalv10023826m.g,
Thhalv10007826m.g, Thhalv10004534m.g, Thhalv10015834m.g, Thhalv10018393m.g, Thhalv10014080m.g, Thhalv10021159m.g, Thhalv10009062m.g, Thhalv10026290m.g, Thhalv10004844m.g, Thhalv10006946m.g, Thhalv10016246m.g, Thhalv10000988m.g, Thhalv10018303m.g, Thhalv10028740m.g, Thhalv10022057m.g, Thhalv10024269m.g, Thhalv10008208m.g, Thhalv10000365m.g, Thhalv10011655m.g, Thhalv10004282m.g, Thhalv10020109m.g, Thhalv10021515m.g, Thhalv10006947m.g, Thhalv10024609m.g, Thhalv10016896m.g,
Thhalv10000326m.g, Thhalv10014088m.g, Thhalv10019988m.g, Thhalv10021506m.g, Thhalv10004991m.g, Thhalv10010312m.g, Thhalv10025910m.g, Thhalv10008484m.g, Thhalv10008298m.g, Thhalv10025286m.g, Thhalv10018680m.g, Thhalv10000090m.g, Thhalv10026528m.g, Thhalv10013569m.g, Thhalv10026461m.g, Thhalv10012690m.g, Thhalv10009421m.g, Thhalv10005764m.g, Thhalv10024527m.g, Thhalv10020683m.g, Thhalv10028843m.g, Thhalv10023019m.g, Thhalv10020730m.g, Thhalv10010040m.g, Thhalv10012615m.g,
Thhalv10004913m.g, Thhalv10027281m.g, Thhalv10016398m.g, Thhalv10021768m.g, Thhalv10018079m.g, Thhalv10018762m.g, Thhalv10026108m.g, Thhalv10005971m.g, Thhalv10013654m.g, Thhalv10018125m.g, Thhalv10016764m.g, Thhalv10028463m.g, Thhalv10020766m.g, Thhalv10027572m.g, Thhalv10007968m.g, Thhalv10025811m.g, Thhalv10006601m.g, Thhalv10009626m.g, Thhalv10011503m.g, Thhalv10018004m.g, Thhalv10015784m.g, Thhalv10024746m.g, Thhalv10017984m.g, Thhalv10010295m.g, Thhalv10022652m.g,
Thhalv10004358m.g, Thhalv10024256m.g, Thhalv10024401m.g, Thhalv10020222m.g, Thhalv10025339m.g, Thhalv10019779m.g, Thhalv10008970m.g, Thhalv10024805m.g, Thhalv10013679m.g, Thhalv10025687m.g, Thhalv10014414m.g, Thhalv10015810m.g, Thhalv10007899m.g, Thhalv10020301m.g, Thhalv10013887m.g, Thhalv10022742m.g, Thhalv10026291m.g, Thhalv10010783m.g, Thhalv10006132m.g, Thhalv10007925m.g, Thhalv10002997m.g, Thhalv10011568m.g, Thhalv10004213m.g, Thhalv10024153m.g, Thhalv10027189m.g,
Thhalv10011554m.g, Thhalv10017225m.g, Thhalv10029481m.g, Thhalv10019159m.g, Thhalv10000194m.g, Thhalv10021543m.g, Thhalv10026637m.g, Thhalv10012609m.g, Thhalv10002457m.g, Thhalv10019748m.g, Thhalv10019976m.g, Thhalv10022749m.g, Thhalv10011170m.g, Thhalv10001611m.g, Thhalv10025186m.g, Thhalv10029022m.g, Thhalv10017070m.g, Thhalv10009707m.g, Thhalv10013364m.g, Thhalv10013117m.g, Thhalv10023145m.g, Thhalv10014914m.g, Thhalv10004209m.g, Thhalv10026939m.g, Thhalv10003728m.g,
Thhalv10006958m.g, Thhalv10013015m.g, Thhalv10012865m.g, Thhalv10001455m.g, Thhalv10005590m.g, Thhalv10009905m.g, Thhalv10008200m.g, Thhalv10001641m.g, Thhalv10016747m.g, Thhalv10012325m.g, Thhalv10016393m.g, Thhalv10010613m.g, Thhalv10007031m.g, Thhalv10007328m.g, Thhalv10018267m.g, Thhalv10005715m.g, Thhalv10008588m.g, Thhalv10020668m.g, Thhalv10024032m.g, Thhalv10011191m.g, Thhalv10025691m.g, Thhalv10005538m.g, Thhalv10028639m.g, Thhalv10020690m.g, Thhalv10016992m.g,
Thhalv10024738m.g, Thhalv10016961m.g, Thhalv10009985m.g, Thhalv10000312m.g, Thhalv10024844m.g, Thhalv10025330m.g, Thhalv10014692m.g, Thhalv10019117m.g, Thhalv10007966m.g, Thhalv10001495m.g, Thhalv10017061m.g, Thhalv10011000m.g, Thhalv10000654m.g, Thhalv10012545m.g, Thhalv10026250m.g, Thhalv10007273m.g, Thhalv10008491m.g, Thhalv10020720m.g, Thhalv10003718m.g, Thhalv10023125m.g, Thhalv10006183m.g, Thhalv10006775m.g, Thhalv10016555m.g, Thhalv10008878m.g, Thhalv10023366m.g,
Thhalv10021053m.g, Thhalv10018756m.g, Thhalv10007831m.g, Thhalv10018742m.g, Thhalv10014094m.g, Thhalv10026300m.g, Thhalv10028644m.g, Thhalv10011162m.g, Thhalv10016520m.g, Thhalv10019904m.g, Thhalv10009295m.g, Thhalv10002172m.g, Thhalv10012516m.g, Thhalv10026660m.g, Thhalv10020689m.g, Thhalv10010031m.g, Thhalv10013996m.g, Thhalv10011229m.g, Thhalv10008051m.g, Thhalv10010305m.g, Thhalv10009686m.g, Thhalv10015391m.g, Thhalv10007185m.g, Thhalv10008183m.g, Thhalv10021777m.g,
Thhalv10014763m.g, Thhalv10008121m.g, Thhalv10019068m.g, Thhalv10010235m.g, Thhalv10028706m.g, Thhalv10024270m.g, Thhalv10018098m.g, Thhalv10020620m.g, Thhalv10006482m.g, Thhalv10013043m.g, Thhalv10004971m.g, Thhalv10004582m.g, Thhalv10026462m.g, Thhalv10000085m.g, Thhalv10016489m.g, Thhalv10027024m.g, Thhalv10023739m.g, Thhalv10025178m.g, Thhalv10027356m.g, Thhalv10012419m.g, Thhalv10014122m.g, Thhalv10008729m.g, Thhalv10021010m.g, Thhalv10010349m.g, Thhalv10003556m.g,
Thhalv10004137m.g, Thhalv10028262m.g, Thhalv10009195m.g, Thhalv10002541m.g, Thhalv10021434m.g, Thhalv10014686m.g, Thhalv10004709m.g, Thhalv10027858m.g, Thhalv10006363m.g, Thhalv10014435m.g, Thhalv10009387m.g, Thhalv10008579m.g, Thhalv10009408m.g, Thhalv10010153m.g, Thhalv10017872m.g, Thhalv10026445m.g, Thhalv10019689m.g, Thhalv10019963m.g, Thhalv10023225m.g, Thhalv10004404m.g, Thhalv10008353m.g, Thhalv10002944m.g, Thhalv10004144m.g, Thhalv10004102m.g, Thhalv10013206m.g,
Thhalv10021291m.g, Thhalv10002555m.g, Thhalv10021503m.g, Thhalv10020319m.g, Thhalv10002777m.g, Thhalv10022871m.g, Thhalv10024108m.g, Thhalv10021131m.g, Thhalv10024744m.g, Thhalv10006737m.g, Thhalv10021435m.g, Thhalv10023514m.g, Thhalv10024261m.g, Thhalv10006436m.g, Thhalv10020867m.g, Thhalv10026646m.g, Thhalv10025403m.g, Thhalv10017031m.g, Thhalv10010170m.g, Thhalv10016459m.g, Thhalv10020633m.g, Thhalv10026162m.g, Thhalv10018569m.g, Thhalv10008264m.g, Thhalv10014874m.g,
Thhalv10000317m.g, Thhalv10020646m.g, Thhalv10028465m.g, Thhalv10025322m.g, Thhalv10007296m.g, Thhalv10010337m.g, Thhalv10026193m.g, Thhalv10015733m.g, Thhalv10024374m.g, Thhalv10010169m.g, Thhalv10006501m.g, Thhalv10001319m.g, Thhalv10024286m.g, Thhalv10015871m.g, Thhalv10006747m.g, Thhalv10001773m.g, Thhalv10022562m.g, Thhalv10013102m.g, Thhalv10005217m.g, Thhalv10004260m.g, Thhalv10017135m.g, Thhalv10022716m.g, Thhalv10004012m.g, Thhalv10028645m.g, Thhalv10016043m.g,
Thhalv10021072m.g, Thhalv10000221m.g, Thhalv10018802m.g, Thhalv10004943m.g, Thhalv10010357m.g, Thhalv10026968m.g, Thhalv10005280m.g, Thhalv10025350m.g, Thhalv10007187m.g, Thhalv10012438m.g, Thhalv10006570m.g, Thhalv10004676m.g, Thhalv10005114m.g, Thhalv10002433m.g, Thhalv10025196m.g, Thhalv10008837m.g, Thhalv10012528m.g, Thhalv10010298m.g, Thhalv10009621m.g, Thhalv10004757m.g, Thhalv10012670m.g, Thhalv10027383m.g, Thhalv10003839m.g, Thhalv10011415m.g, Thhalv10004233m.g,
Thhalv10003808m.g, Thhalv10006114m.g, Thhalv10016628m.g, Thhalv10012642m.g, Thhalv10010201m.g, Thhalv10012418m.g, Thhalv10004426m.g, Thhalv10021810m.g, Thhalv10027059m.g, Thhalv10017238m.g, Thhalv10013921m.g, Thhalv10025610m.g, Thhalv10006987m.g, Thhalv10009015m.g, Thhalv10006204m.g, Thhalv10011997m.g, Thhalv10018184m.g, Thhalv10009164m.g, Thhalv10020224m.g, Thhalv10021213m.g, Thhalv10028406m.g, Thhalv10004693m.g, Thhalv10005726m.g, Thhalv10003924m.g, Thhalv10020636m.g,
Thhalv10021715m.g, Thhalv10001730m.g, Thhalv10002719m.g, Thhalv10026041m.g, Thhalv10010108m.g, Thhalv10010445m.g, Thhalv10008352m.g, Thhalv10019620m.g, Thhalv10020485m.g, Thhalv10028809m.g, Thhalv10003905m.g, Thhalv10002001m.g, Thhalv10012497m.g, Thhalv10005256m.g, Thhalv10014453m.g, Thhalv10008278m.g, Thhalv10010782m.g, Thhalv10008520m.g, Thhalv10008745m.g, Thhalv10025783m.g, Thhalv10005880m.g, Thhalv10003967m.g, Thhalv10026891m.g, Thhalv10008926m.g, Thhalv10020874m.g,
Thhalv10009042m.g, Thhalv10014987m.g, Thhalv10024227m.g, Thhalv10012308m.g, Thhalv10028148m.g, Thhalv10001438m.g, Thhalv10002120m.g, Thhalv10017474m.g, Thhalv10003518m.g, Thhalv10015941m.g, Thhalv10010185m.g, Thhalv10012783m.g, Thhalv10009044m.g, Thhalv10003995m.g, Thhalv10010498m.g, Thhalv10003765m.g, Thhalv10002612m.g, Thhalv10001019m.g, Thhalv10007149m.g, Thhalv10015071m.g, Thhalv10019120m.g, Thhalv10028864m.g, Thhalv10020405m.g, Thhalv10025679m.g, Thhalv10009880m.g,
Thhalv10018574m.g, Thhalv10018265m.g, Thhalv10002577m.g, Thhalv10016347m.g, Thhalv10023609m.g, Thhalv10017472m.g, Thhalv10021565m.g, Thhalv10004788m.g, Thhalv10026440m.g, Thhalv10006096m.g, Thhalv10003206m.g, Thhalv10026242m.g, Thhalv10027589m.g, Thhalv10005828m.g, Thhalv10006634m.g, Thhalv10013731m.g, Thhalv10002605m.g, Thhalv10028289m.g, Thhalv10012010m.g, Thhalv10024726m.g, Thhalv10017441m.g, Thhalv10024197m.g, Thhalv10007389m.g, Thhalv10021942m.g, Thhalv10020161m.g,
Thhalv10009659m.g, Thhalv10027193m.g, Thhalv10000369m.g, Thhalv10027504m.g, Thhalv10028905m.g, Thhalv10012498m.g, Thhalv10019906m.g, Thhalv10003154m.g, Thhalv10025541m.g, Thhalv10003865m.g, Thhalv10006607m.g, Thhalv10001971m.g, Thhalv10007802m.g, Thhalv10009321m.g, Thhalv10021412m.g, Thhalv10028926m.g, Thhalv10004076m.g, Thhalv10008660m.g, Thhalv10018334m.g, Thhalv10005027m.g, Thhalv10021243m.g, Thhalv10010414m.g, Thhalv10020966m.g, Thhalv10006499m.g, Thhalv10003601m.g,
Thhalv10016085m.g, Thhalv10027503m.g, Thhalv10012905m.g, Thhalv10009816m.g, Thhalv10019788m.g, Thhalv10002026m.g, Thhalv10009696m.g, Thhalv10004678m.g, Thhalv10016228m.g, Thhalv10007065m.g, Thhalv10027641m.g, Thhalv10008194m.g, Thhalv10011171m.g, Thhalv10016271m.g, Thhalv10001783m.g, Thhalv10010381m.g, Thhalv10011537m.g, Thhalv10000276m.g, Thhalv10009327m.g, Thhalv10021563m.g, Thhalv10014046m.g, Thhalv10028386m.g, Thhalv10000065m.g, Thhalv10026051m.g, Thhalv10005960m.g,
Thhalv10013981m.g, Thhalv10020764m.g, Thhalv10015229m.g, Thhalv10028274m.g, Thhalv10021175m.g, Thhalv10019853m.g, Thhalv10013361m.g, Thhalv10028766m.g, Thhalv10009017m.g, Thhalv10003780m.g, Thhalv10007930m.g, Thhalv10020707m.g, Thhalv10013588m.g, Thhalv10027320m.g, Thhalv10013378m.g, Thhalv10020561m.g, Thhalv10008395m.g, Thhalv10001527m.g, Thhalv10014988m.g, Thhalv10018722m.g, Thhalv10005804m.g, Thhalv10022194m.g, Thhalv10019343m.g, Thhalv10000270m.g, Thhalv10015692m.g,
Thhalv10005277m.g, Thhalv10002374m.g, Thhalv10005969m.g, Thhalv10000456m.g, Thhalv10000852m.g, Thhalv10021898m.g, Thhalv10019931m.g, Thhalv10007573m.g, Thhalv10007716m.g, Thhalv10012368m.g, Thhalv10021697m.g, Thhalv10028937m.g, Thhalv10012329m.g, Thhalv10020685m.g, Thhalv10020956m.g, Thhalv10021263m.g, Thhalv10025816m.g, Thhalv10005325m.g, Thhalv10027521m.g, Thhalv10026442m.g, Thhalv10003016m.g, Thhalv10003779m.g, Thhalv10013807m.g, Thhalv10023592m.g, Thhalv10003682m.g,
Thhalv10019901m.g, Thhalv10029466m.g, Thhalv10020126m.g, Thhalv10019262m.g, Thhalv10005821m.g, Thhalv10012522m.g, Thhalv10018790m.g, Thhalv10016346m.g, Thhalv10002672m.g, Thhalv10007298m.g, Thhalv10021911m.g, Thhalv10018838m.g, Thhalv10016174m.g, Thhalv10002904m.g, Thhalv10010874m.g, Thhalv10008738m.g, Thhalv10006375m.g, Thhalv10024482m.g, Thhalv10002635m.g, Thhalv10027315m.g, Thhalv10024554m.g, Thhalv10007186m.g, Thhalv10005911m.g, Thhalv10012686m.g, Thhalv10002060m.g,
Thhalv10005192m.g, Thhalv10020013m.g, Thhalv10022839m.g, Thhalv10008783m.g, Thhalv10025090m.g, Thhalv10008542m.g, Thhalv10016444m.g, Thhalv10027729m.g, Thhalv10019026m.g, Thhalv10012711m.g, Thhalv10007504m.g, Thhalv10004797m.g, Thhalv10011070m.g, Thhalv10014829m.g, Thhalv10013051m.g, Thhalv10002400m.g, Thhalv10002494m.g, Thhalv10026484m.g, Thhalv10021375m.g, Thhalv10010115m.g, Thhalv10028803m.g, Thhalv10018279m.g, Thhalv10010582m.g, Thhalv10000968m.g, Thhalv10015982m.g,
Thhalv10019806m.g, Thhalv10013017m.g, Thhalv10005794m.g, Thhalv10025380m.g, Thhalv10023929m.g, Thhalv10016427m.g, Thhalv10003747m.g, Thhalv10006323m.g, Thhalv10027602m.g, Thhalv10022947m.g, Thhalv10004663m.g, Thhalv10021632m.g, Thhalv10024302m.g, Thhalv10014941m.g, Thhalv10000407m.g, Thhalv10005955m.g, Thhalv10013483m.g, Thhalv10027830m.g, Thhalv10024572m.g, Thhalv10026942m.g, Thhalv10023525m.g, Thhalv10015037m.g, Thhalv10005797m.g, Thhalv10020144m.g, Thhalv10003711m.g,
Thhalv10022040m.g, Thhalv10021425m.g, Thhalv10024200m.g, Thhalv10020471m.g, Thhalv10006642m.g, Thhalv10012434m.g, Thhalv10029315m.g, Thhalv10019274m.g, Thhalv10018029m.g, Thhalv10008190m.g, Thhalv10014121m.g, Thhalv10025364m.g, Thhalv10027199m.g, Thhalv10006119m.g, Thhalv10013035m.g, Thhalv10005448m.g, Thhalv10023594m.g, Thhalv10009998m.g, Thhalv10006080m.g, Thhalv10021774m.g, Thhalv10026548m.g, Thhalv10002490m.g, Thhalv10026867m.g, Thhalv10022245m.g, Thhalv10016322m.g,
Thhalv10011676m.g, Thhalv10021334m.g, Thhalv10016307m.g, Thhalv10001774m.g, Thhalv10005705m.g, Thhalv10022231m.g, Thhalv10014805m.g, Thhalv10027270m.g, Thhalv10017068m.g, Thhalv10006151m.g, Thhalv10017703m.g, Thhalv10022201m.g, Thhalv10028304m.g, Thhalv10027879m.g, Thhalv10002018m.g, Thhalv10025032m.g, Thhalv10015861m.g, Thhalv10019950m.g, Thhalv10008916m.g, Thhalv10027951m.g, Thhalv10002682m.g, Thhalv10022379m.g, Thhalv10009713m.g, Thhalv10017869m.g, Thhalv10019231m.g,
Thhalv10018391m.g, Thhalv10004442m.g, Thhalv10000137m.g, Thhalv10024099m.g, Thhalv10017177m.g, Thhalv10026639m.g, Thhalv10023333m.g, Thhalv10013545m.g, Thhalv10010909m.g, Thhalv10020101m.g, Thhalv10007287m.g, Thhalv10020692m.g, Thhalv10024961m.g, Thhalv10011281m.g, Thhalv10022387m.g, Thhalv10012585m.g, Thhalv10017392m.g, Thhalv10007637m.g, Thhalv10015399m.g, Thhalv10019612m.g, Thhalv10006173m.g, Thhalv10001559m.g, Thhalv10015202m.g, Thhalv10008043m.g, Thhalv10014635m.g,
Thhalv10015411m.g, Thhalv10027965m.g, Thhalv10012942m.g, Thhalv10025946m.g, Thhalv10029081m.g, Thhalv10017290m.g, Thhalv10001175m.g, Thhalv10026969m.g, Thhalv10003838m.g, Thhalv10015774m.g, Thhalv10015815m.g, Thhalv10027491m.g, Thhalv10029017m.g, Thhalv10011161m.g, Thhalv10011571m.g, Thhalv10021156m.g, Thhalv10008472m.g, Thhalv10024056m.g, Thhalv10006127m.g, Thhalv10009828m.g, Thhalv10001155m.g, Thhalv10018309m.g, Thhalv10017217m.g, Thhalv10000731m.g, Thhalv10017059m.g,
Thhalv10021250m.g, Thhalv10014612m.g, Thhalv10007288m.g, Thhalv10018522m.g, Thhalv10006725m.g, Thhalv10028927m.g, Thhalv10013997m.g, Thhalv10023906m.g, Thhalv10020397m.g, Thhalv10017887m.g, Thhalv10003310m.g, Thhalv10007532m.g, Thhalv10004930m.g, Thhalv10027483m.g, Thhalv10026434m.g, Thhalv10019342m.g, Thhalv10007311m.g, Thhalv10020851m.g, Thhalv10018989m.g, Thhalv10027542m.g, Thhalv10022704m.g, Thhalv10025612m.g, Thhalv10004640m.g, Thhalv10021801m.g, Thhalv10004053m.g,
Thhalv10006889m.g, Thhalv10012593m.g, Thhalv10011737m.g, Thhalv10008668m.g, Thhalv10023240m.g, Thhalv10016057m.g, Thhalv10014808m.g, Thhalv10011709m.g, Thhalv10023098m.g, Thhalv10013195m.g, Thhalv10001277m.g, Thhalv10004346m.g, Thhalv10025054m.g, Thhalv10026272m.g, Thhalv10007702m.g, Thhalv10006502m.g, Thhalv10001303m.g, Thhalv10007381m.g, Thhalv10009027m.g, Thhalv10024986m.g, Thhalv10014812m.g, Thhalv10010256m.g, Thhalv10028638m.g, Thhalv10005369m.g, Thhalv10024923m.g,
Thhalv10014504m.g, Thhalv10010119m.g, Thhalv10012891m.g, Thhalv10018206m.g, Thhalv10003543m.g, Thhalv10016454m.g, Thhalv10005656m.g, Thhalv10006450m.g, Thhalv10016407m.g, Thhalv10024457m.g, Thhalv10014362m.g, Thhalv10025407m.g, Thhalv10019314m.g, Thhalv10004575m.g, Thhalv10013751m.g, Thhalv10016538m.g, Thhalv10021676m.g, Thhalv10020033m.g, Thhalv10028170m.g, Thhalv10021391m.g, Thhalv10021296m.g, Thhalv10020789m.g, Thhalv10021887m.g, Thhalv10021487m.g, Thhalv10007073m.g,
Thhalv10007790m.g, Thhalv10024115m.g, Thhalv10001599m.g, Thhalv10016442m.g, Thhalv10008549m.g, Thhalv10013008m.g, Thhalv10020687m.g, Thhalv10010561m.g, Thhalv10007540m.g, Thhalv10006348m.g, Thhalv10020901m.g, Thhalv10014837m.g, Thhalv10021157m.g, Thhalv10006789m.g, Thhalv10023744m.g, Thhalv10021546m.g, Thhalv10011316m.g, Thhalv10010514m.g, Thhalv10022658m.g, Thhalv10021210m.g, Thhalv10028294m.g, Thhalv10011372m.g, Thhalv10006160m.g, Thhalv10024864m.g, Thhalv10010478m.g,
Thhalv10002707m.g, Thhalv10001016m.g, Thhalv10022416m.g, Thhalv10015921m.g, Thhalv10007183m.g, Thhalv10021284m.g, Thhalv10004336m.g, Thhalv10028426m.g, Thhalv10016374m.g, Thhalv10028436m.g, Thhalv10007060m.g, Thhalv10027219m.g, Thhalv10018699m.g, Thhalv10021197m.g, Thhalv10016684m.g
